Organism: Bacteroides graminisolvens DSM 19988 = JCM 15093. Proteins placed by automatic annotation (unreviewed entries).

Other members. Genes: JCM15093_3155 (A0A069D4Q6)

Pathway: purine nucleoside salvage (purine metabolism) in Bacteroides graminisolvens DSM 19988 = JCM 15093.
